Organism: Xylaria flabelliformis. Proteins placed by automatic annotation (unreviewed entries).

Sub-pathway: IMP from 5-formamido-1-(5-phospho-D-ribosyl)imidazole-4-carboxamide
Step 1 of 1: IMP cyclohydrolase (EC 3.5.4.10); phosphoribosylaminoimidazolecarboxamide formyltransferase (EC 2.1.2.3). Genes: FHL15_008945 (A0A553HQJ7)
  IMP + H2O = 5-formamido-1-(5-phospho-D-ribosyl)imidazole-4-carboxamide [RHEA:18445]
  (6R)-10-formyltetrahydrofolate + 5-amino-1-(5-phospho-beta-D-ribosyl)imidazole-4-carboxamide = 5-formamido-1-(5-phospho-D-ribosyl)imidazole-4-carboxamide + (6S)-5,6,7,8-tetrahydrofolate [RHEA:22192]

Sub-pathway: N(1)-(5-phospho-D-ribosyl)glycinamide from 5-phospho-alpha-D-ribose 1-diphosphate
Step 1 of 2: amidophosphoribosyltransferase (EC 2.4.2.14). Genes: FHL15_009208 (A0A553HPQ8)
  5-phospho-beta-D-ribosylamine + L-glutamate + diphosphate = 5-phospho-alpha-D-ribose 1-diphosphate + L-glutamine + H2O [RHEA:14905]

Sub-pathway: N(2)-formyl-N(1)-(5-phospho-D-ribosyl)glycinamide from N(1)-(5-phospho-D-ribosyl)glycinamide (10-formyl THF route)
Step 1 of 1: phosphoribosylglycinamide formyltransferase 1 (EC 2.1.2.2). Genes: FHL15_001535 (A0A553IC55)
  N(1)-(5-phospho-beta-D-ribosyl)glycinamide + (6R)-10-formyltetrahydrofolate = N(2)-formyl-N(1)-(5-phospho-beta-D-ribosyl)glycinamide + (6S)-5,6,7,8-tetrahydrofolate + H(+) [RHEA:15053]

Sub-pathway: 5-amino-1-(5-phospho-D-ribosyl)imidazole from N(2)-formyl-N(1)-(5-phospho-D-ribosyl)glycinamide
Step 1 of 2: phosphoribosylformylglycinamidine synthase (EC 6.3.5.3). Genes: FHL15_009444 (A0A553HP05)
  N(2)-formyl-N(1)-(5-phospho-beta-D-ribosyl)glycinamide + L-glutamine + ATP + H2O = 2-formamido-N(1)-(5-O-phospho-beta-D-ribosyl)acetamidine + L-glutamate + ADP + phosphate + H(+) [RHEA:17129]
Step 2 of 2: phosphoribosylformylglycinamidine cyclo-ligase (EC 6.3.3.1); phosphoribosylamine--glycine ligase (EC 6.3.4.13). Genes: FHL15_007793 (A0A553HTW1)
  2-formamido-N(1)-(5-O-phospho-beta-D-ribosyl)acetamidine + ATP = 5-amino-1-(5-phospho-beta-D-ribosyl)imidazole + ADP + phosphate + H(+) [RHEA:23032]
  5-phospho-beta-D-ribosylamine + glycine + ATP = N(1)-(5-phospho-beta-D-ribosyl)glycinamide + ADP + phosphate + H(+) [RHEA:17453]

Sub-pathway: 5-amino-1-(5-phospho-D-ribosyl)imidazole-4-carboxylate from 5-amino-1-(5-phospho-D-ribosyl)imidazole (carboxylase route)
Step 1 of 1: phosphoribosylaminoimidazole carboxylase (EC 4.1.1.21). Genes: FHL15_000812 (A0A553ID96)
  5-amino-1-(5-phospho-D-ribosyl)imidazole-4-carboxylate + H(+) = 5-amino-1-(5-phospho-beta-D-ribosyl)imidazole + CO2 [RHEA:10792]

Not placed at a step:
Other members. Genes: FHL15_008103 (A0A553HSH1)

Pathway: IMP biosynthesis via de novo pathway (purine metabolism) in Xylaria flabelliformis.
